A KEGG organism pathway
Organism: Garra rufa (doctor fish) (Eukaryotes > Animals > Fishes > Cypriniformes) (part 6 of 15)
Projected from a reference pathway through KEGG orthologs, so not all of it need apply to this organism.

Genes:
* 141306623: 5S ribosomal RNA [K01981]
* 141306624: 5S ribosomal RNA [K01981]
* 141306625: 5S ribosomal RNA [K01981]
* 141306626: 5S ribosomal RNA [K01981]
* 141306627: 5S ribosomal RNA [K01981]
* 141306628: 5S ribosomal RNA [K01981]
* 141306629: 5S ribosomal RNA [K01981]
* 141306630: 5S ribosomal RNA [K01981]
* 141306632: 5S ribosomal RNA [K01981]
* 141306633: 5S ribosomal RNA [K01981]
* 141306634: 5S ribosomal RNA [K01981]
* 141306635: 5S ribosomal RNA [K01981]
* 141306636: 5S ribosomal RNA [K01981]
* 141306637: 5S ribosomal RNA [K01981]
* 141306638: 5S ribosomal RNA [K01981]
* 141306639: 5S ribosomal RNA [K01981]
* 141306640: 5S ribosomal RNA [K01981]
* 141306641: 5S ribosomal RNA [K01981]
* 141306642: 5S ribosomal RNA [K01981]
* 141306643: 5S ribosomal RNA [K01981]
* 141306644: 5S ribosomal RNA [K01981]
* 141306645: 5S ribosomal RNA [K01981]
* 141306646: 5S ribosomal RNA [K01981]
* 141306647: 5S ribosomal RNA [K01981]
* 141306648: 5S ribosomal RNA [K01981]
* 141306649: 5S ribosomal RNA [K01981]
* 141306650: 5S ribosomal RNA [K01981]
* 141306651: 5S ribosomal RNA [K01981]
* 141306652: 5S ribosomal RNA [K01981]
* 141306653: 5S ribosomal RNA [K01981]
* 141306654: 5S ribosomal RNA [K01981]
* 141306655: 5S ribosomal RNA [K01981]
* 141306656: 5S ribosomal RNA [K01981]
* 141306657: 5S ribosomal RNA [K01981]
* 141306658: 5S ribosomal RNA [K01981]
* 141306659: 5S ribosomal RNA [K01981]
* 141306661: 5S ribosomal RNA [K01981]
* 141306662: 5S ribosomal RNA [K01981]
* 141306663: 5S ribosomal RNA [K01981]
* 141306664: 5S ribosomal RNA [K01981]
* 141306665: 5S ribosomal RNA [K01981]
* 141306666: 5S ribosomal RNA [K01981]
* 141306667: 5S ribosomal RNA [K01981]
* 141306669: 5S ribosomal RNA [K01981]
* 141306672: 5S ribosomal RNA [K01981]
* 141306673: 5S ribosomal RNA [K01981]
* 141306674: 5S ribosomal RNA [K01981]
* 141306675: 5S ribosomal RNA [K01981]
* 141306676: 5S ribosomal RNA [K01981]
* 141306677: 5S ribosomal RNA [K01981]
* 141306678: 5S ribosomal RNA [K01981]
* 141306679: 5S ribosomal RNA [K01981]
* 141306680: 5S ribosomal RNA [K01981]
* 141306681: 5S ribosomal RNA [K01981]
* 141306682: 5S ribosomal RNA [K01981]
* 141306683: 5S ribosomal RNA [K01981]
* 141306684: 5S ribosomal RNA [K01981]
* 141306685: 5S ribosomal RNA [K01981]
* 141306686: 5S ribosomal RNA [K01981]
* 141306687: 5S ribosomal RNA [K01981]
* 141306688: 5S ribosomal RNA [K01981]
* 141306689: 5S ribosomal RNA [K01981]
* 141306690: 5S ribosomal RNA [K01981]
* 141306691: 5S ribosomal RNA [K01981]
* 141306692: 5S ribosomal RNA [K01981]
* 141306693: 5S ribosomal RNA [K01981]
* 141306694: 5S ribosomal RNA [K01981]
* 141306695: 5S ribosomal RNA [K01981]
* 141306696: 5S ribosomal RNA [K01981]
* 141306697: 5S ribosomal RNA [K01981]
* 141306698: 5S ribosomal RNA [K01981]
* 141306699: 5S ribosomal RNA [K01981]
* 141306700: 5S ribosomal RNA [K01981]
* 141306701: 5S ribosomal RNA [K01981]
* 141306702: 5S ribosomal RNA [K01981]
* 141306703: 5S ribosomal RNA [K01981]
* 141306704: 5S ribosomal RNA [K01981]
* 141306705: 5S ribosomal RNA [K01981]
* 141306706: 5S ribosomal RNA [K01981]
* 141306707: 5S ribosomal RNA [K01981]
* 141306708: 5S ribosomal RNA [K01981]
* 141306709: 5S ribosomal RNA [K01981]
* 141306710: 5S ribosomal RNA [K01981]
* 141306714: 5S ribosomal RNA [K01981]
* 141306715: 5S ribosomal RNA [K01981]
* 141306716: 5S ribosomal RNA [K01981]
* 141306717: 5S ribosomal RNA [K01981]
* 141306718: 5S ribosomal RNA [K01981]
* 141306719: 5S ribosomal RNA [K01981]
* 141306720: 5S ribosomal RNA [K01981]
* 141306721: 5S ribosomal RNA [K01981]
* 141306722: 5S ribosomal RNA [K01981]
* 141306723: 5S ribosomal RNA [K01981]
* 141306724: 5S ribosomal RNA [K01981]
* 141306725: 5S ribosomal RNA [K01981]
* 141306726: 5S ribosomal RNA [K01981]
* 141306727: 5S ribosomal RNA [K01981]
* 141306728: 5S ribosomal RNA [K01981]
* 141306729: 5S ribosomal RNA [K01981]
* 141306730: 5S ribosomal RNA [K01981]
* 141306731: 5S ribosomal RNA [K01981]
* 141306732: 5S ribosomal RNA [K01981]
* 141306733: 5S ribosomal RNA [K01981]
* 141306734: 5S ribosomal RNA [K01981]
* 141306735: 5S ribosomal RNA [K01981]
* 141306736: 5S ribosomal RNA [K01981]
* 141306737: 5S ribosomal RNA [K01981]
* 141306738: 5S ribosomal RNA [K01981]
* 141306739: 5S ribosomal RNA [K01981]
* 141306740: 5S ribosomal RNA [K01981]
* 141306741: 5S ribosomal RNA [K01981]
* 141306742: 5S ribosomal RNA [K01981]
* 141306743: 5S ribosomal RNA [K01981]
* 141306744: 5S ribosomal RNA [K01981]
* 141306745: 5S ribosomal RNA [K01981]
* 141306746: 5S ribosomal RNA [K01981]
* 141306747: 5S ribosomal RNA [K01981]
* 141306748: 5S ribosomal RNA [K01981]
* 141306749: 5S ribosomal RNA [K01981]
* 141306750: 5S ribosomal RNA [K01981]
* 141306751: 5S ribosomal RNA [K01981]
* 141306752: 5S ribosomal RNA [K01981]
* 141306753: 5S ribosomal RNA [K01981]
* 141306754: 5S ribosomal RNA [K01981]
* 141306755: 5S ribosomal RNA [K01981]
* 141306756: 5S ribosomal RNA [K01981]
* 141306757: 5S ribosomal RNA [K01981]
* 141306761: 5S ribosomal RNA [K01981]
* 141306762: 5S ribosomal RNA [K01981]
* 141306763: 5S ribosomal RNA [K01981]
* 141306764: 5S ribosomal RNA [K01981]
* 141306765: 5S ribosomal RNA [K01981]
* 141306766: 5S ribosomal RNA [K01981]
* 141306767: 5S ribosomal RNA [K01981]
* 141306768: 5S ribosomal RNA [K01981]
* 141306769: 5S ribosomal RNA [K01981]
* 141306770: 5S ribosomal RNA [K01981]
* 141306771: 5S ribosomal RNA [K01981]
* 141306772: 5S ribosomal RNA [K01981]
* 141306773: 5S ribosomal RNA [K01981]
* 141306774: 5S ribosomal RNA [K01981]
* 141306775: 5S ribosomal RNA [K01981]
* 141306776: 5S ribosomal RNA [K01981]
* 141306777: 5S ribosomal RNA [K01981]
* 141306778: 5S ribosomal RNA [K01981]
* 141306779: 5S ribosomal RNA [K01981]
* 141306780: 5S ribosomal RNA [K01981]
* 141306781: 5S ribosomal RNA [K01981]
* 141306782: 5S ribosomal RNA [K01981]
* 141306783: 5S ribosomal RNA [K01981]
* 141306784: 5S ribosomal RNA [K01981]
* 141306785: 5S ribosomal RNA [K01981]
* 141306786: 5S ribosomal RNA [K01981]
* 141306787: 5S ribosomal RNA [K01981]
* 141306788: 5S ribosomal RNA [K01981]
* 141306789: 5S ribosomal RNA [K01981]
* 141306790: 5S ribosomal RNA [K01981]
* 141306791: 5S ribosomal RNA [K01981]
* 141306792: 5S ribosomal RNA [K01981]
* 141306793: 5S ribosomal RNA [K01981]
* 141306794: 5S ribosomal RNA [K01981]
* 141306795: 5S ribosomal RNA [K01981]
* 141306796: 5S ribosomal RNA [K01981]
* 141306798: 5S ribosomal RNA [K01981]
* 141306799: 5S ribosomal RNA [K01981]
* 141306800: 5S ribosomal RNA [K01981]
* 141306801: 5S ribosomal RNA [K01981]
* 141306802: 5S ribosomal RNA [K01981]
* 141306803: 5S ribosomal RNA [K01981]
* 141306804: 5S ribosomal RNA [K01981]
* 141306805: 5S ribosomal RNA [K01981]
* 141306806: 5S ribosomal RNA [K01981]
* 141306807: 5S ribosomal RNA [K01981]
* 141306808: 5S ribosomal RNA [K01981]
* 141306809: 5S ribosomal RNA [K01981]
* 141306810: 5S ribosomal RNA [K01981]
* 141306811: 5S ribosomal RNA [K01981]
* 141306812: 5S ribosomal RNA [K01981]
* 141306813: 5S ribosomal RNA [K01981]
* 141306814: 5S ribosomal RNA [K01981]
* 141306815: 5S ribosomal RNA [K01981]
* 141306816: 5S ribosomal RNA [K01981]
* 141306817: 5S ribosomal RNA [K01981]
* 141306818: 5S ribosomal RNA [K01981]
* 141306819: 5S ribosomal RNA [K01981]
* 141306820: 5S ribosomal RNA [K01981]
* 141306821: 5S ribosomal RNA [K01981]
* 141306822: 5S ribosomal RNA [K01981]
* 141306823: 5S ribosomal RNA [K01981]
* 141306824: 5S ribosomal RNA [K01981]
* 141306825: 5S ribosomal RNA [K01981]
* 141306826: 5S ribosomal RNA [K01981]
* 141306827: 5S ribosomal RNA [K01981]
* 141306828: 5S ribosomal RNA [K01981]
* 141306829: 5S ribosomal RNA [K01981]
* 141306830: 5S ribosomal RNA [K01981]
* 141306831: 5S ribosomal RNA [K01981]
* 141306832: 5S ribosomal RNA [K01981]
* 141306833: 5S ribosomal RNA [K01981]
* 141306834: 5S ribosomal RNA [K01981]
* 141306835: 5S ribosomal RNA [K01981]
* 141306836: 5S ribosomal RNA [K01981]
* 141306837: 5S ribosomal RNA [K01981]
* 141306838: 5S ribosomal RNA [K01981]
* 141306840: 5S ribosomal RNA [K01981]
* 141306841: 5S ribosomal RNA [K01981]
* 141306842: 5S ribosomal RNA [K01981]
* 141306843: 5S ribosomal RNA [K01981]
* 141306844: 5S ribosomal RNA [K01981]
* 141306845: 5S ribosomal RNA [K01981]
* 141306846: 5S ribosomal RNA [K01981]
* 141306847: 5S ribosomal RNA [K01981]
* 141306848: 5S ribosomal RNA [K01981]
* 141306849: 5S ribosomal RNA [K01981]
* 141306850: 5S ribosomal RNA [K01981]
* 141306851: 5S ribosomal RNA [K01981]
* 141306852: 5S ribosomal RNA [K01981]
* 141306853: 5S ribosomal RNA [K01981]
* 141306854: 5S ribosomal RNA [K01981]
* 141306855: 5S ribosomal RNA [K01981]
* 141306856: 5S ribosomal RNA [K01981]
* 141306857: 5S ribosomal RNA [K01981]
* 141306858: 5S ribosomal RNA [K01981]
* 141306859: 5S ribosomal RNA [K01981]
* 141306860: 5S ribosomal RNA [K01981]
* 141306861: 5S ribosomal RNA [K01981]
* 141306862: 5S ribosomal RNA [K01981]
* 141306863: 5S ribosomal RNA [K01981]
* 141306864: 5S ribosomal RNA [K01981]
* 141306865: 5S ribosomal RNA [K01981]
* 141306866: 5S ribosomal RNA [K01981]
* 141306867: 5S ribosomal RNA [K01981]
* 141306868: 5S ribosomal RNA [K01981]
* 141306869: 5S ribosomal RNA [K01981]
* 141306870: 5S ribosomal RNA [K01981]
* 141306871: 5S ribosomal RNA [K01981]
* 141306872: 5S ribosomal RNA [K01981]
* 141306873: 5S ribosomal RNA [K01981]
* 141306874: 5S ribosomal RNA [K01981]
* 141306875: 5S ribosomal RNA [K01981]
* 141306876: 5S ribosomal RNA [K01981]
* 141306877: 5S ribosomal RNA [K01981]
* 141306878: 5S ribosomal RNA [K01981]
* 141306879: 5S ribosomal RNA [K01981]
* 141306880: 5S ribosomal RNA [K01981]
* 141306881: 5S ribosomal RNA [K01981]
* 141306882: 5S ribosomal RNA [K01981]
* 141306883: 5S ribosomal RNA [K01981]
* 141306884: 5S ribosomal RNA [K01981]
* 141306885: 5S ribosomal RNA [K01981]
* 141306886: 5S ribosomal RNA [K01981]
* 141306887: 5S ribosomal RNA [K01981]
* 141306888: 5S ribosomal RNA [K01981]
* 141306889: 5S ribosomal RNA [K01981]
* 141306890: 5S ribosomal RNA [K01981]
* 141306891: 5S ribosomal RNA [K01981]
* 141306892: 5S ribosomal RNA [K01981]
* 141306893: 5S ribosomal RNA [K01981]
* 141306894: 5S ribosomal RNA [K01981]
* 141306895: 5S ribosomal RNA [K01981]
* 141306896: 5S ribosomal RNA [K01981]
* 141306897: 5S ribosomal RNA [K01981]
* 141306898: 5S ribosomal RNA [K01981]
* 141306899: 5S ribosomal RNA [K01981]
* 141306900: 5S ribosomal RNA [K01981]
* 141306901: 5S ribosomal RNA [K01981]
* 141306902: 5S ribosomal RNA [K01981]
* 141306903: 5S ribosomal RNA [K01981]
* 141306904: 5S ribosomal RNA [K01981]
* 141306905: 5S ribosomal RNA [K01981]
* 141306906: 5S ribosomal RNA [K01981]
* 141306907: 5S ribosomal RNA [K01981]
* 141306908: 5S ribosomal RNA [K01981]
* 141306909: 5S ribosomal RNA [K01981]
* 141306910: 5S ribosomal RNA [K01981]
* 141306911: 5S ribosomal RNA [K01981]
* 141306912: 5S ribosomal RNA [K01981]
* 141306913: 5S ribosomal RNA [K01981]
* 141306914: 5S ribosomal RNA [K01981]
* 141306915: 5S ribosomal RNA [K01981]
* 141306916: 5S ribosomal RNA [K01981]
* 141306917: 5S ribosomal RNA [K01981]
* 141306918: 5S ribosomal RNA [K01981]
* 141306919: 5S ribosomal RNA [K01981]
* 141306920: 5S ribosomal RNA [K01981]
* 141306921: 5S ribosomal RNA [K01981]
* 141306922: 5S ribosomal RNA [K01981]
* 141306923: 5S ribosomal RNA [K01981]
* 141306924: 5S ribosomal RNA [K01981]
* 141306925: 5S ribosomal RNA [K01981]
* 141306926: 5S ribosomal RNA [K01981]
* 141306927: 5S ribosomal RNA [K01981]
* 141306928: 5S ribosomal RNA [K01981]
* 141306929: 5S ribosomal RNA [K01981]
* 141306930: 5S ribosomal RNA [K01981]
* 141306931: 5S ribosomal RNA [K01981]
* 141306932: 5S ribosomal RNA [K01981]
* 141306933: 5S ribosomal RNA [K01981]
* 141306934: 5S ribosomal RNA [K01981]
* 141306935: 5S ribosomal RNA [K01981]
* 141306936: 5S ribosomal RNA [K01981]
* 141306937: 5S ribosomal RNA [K01981]
* 141306938: 5S ribosomal RNA [K01981]
* 141306939: 5S ribosomal RNA [K01981]
* 141306940: 5S ribosomal RNA [K01981]
* 141306941: 5S ribosomal RNA [K01981]
* 141306942: 5S ribosomal RNA [K01981]
* 141306943: 5S ribosomal RNA [K01981]
* 141306944: 5S ribosomal RNA [K01981]
* 141306945: 5S ribosomal RNA [K01981]
* 141306946: 5S ribosomal RNA [K01981]
* 141306947: 5S ribosomal RNA [K01981]
* 141306948: 5S ribosomal RNA [K01981]
* 141306949: 5S ribosomal RNA [K01981]
* 141306950: 5S ribosomal RNA [K01981]
* 141306951: 5S ribosomal RNA [K01981]
* 141306952: 5S ribosomal RNA [K01981]
* 141306953: 5S ribosomal RNA [K01981]
* 141306954: 5S ribosomal RNA [K01981]
* 141306955: 5S ribosomal RNA [K01981]
* 141306956: 5S ribosomal RNA [K01981]
* 141306957: 5S ribosomal RNA [K01981]
* 141306958: 5S ribosomal RNA [K01981]
* 141306959: 5S ribosomal RNA [K01981]
* 141306960: 5S ribosomal RNA [K01981]
* 141306961: 5S ribosomal RNA [K01981]
* 141306962: 5S ribosomal RNA [K01981]
* 141306964: 5S ribosomal RNA [K01981]
* 141306965: 5S ribosomal RNA [K01981]
* 141306966: 5S ribosomal RNA [K01981]
* 141306967: 5S ribosomal RNA [K01981]
* 141306968: 5S ribosomal RNA [K01981]
* 141306969: 5S ribosomal RNA [K01981]
* 141306970: 5S ribosomal RNA [K01981]
* 141306971: 5S ribosomal RNA [K01981]
* 141306972: 5S ribosomal RNA [K01981]
* 141306973: 5S ribosomal RNA [K01981]
* 141306974: 5S ribosomal RNA [K01981]
* 141306975: 5S ribosomal RNA [K01981]
* 141306976: 5S ribosomal RNA [K01981]
* 141306977: 5S ribosomal RNA [K01981]
* 141306978: 5S ribosomal RNA [K01981]
* 141306979: 5S ribosomal RNA [K01981]
* 141306980: 5S ribosomal RNA [K01981]
* 141306981: 5S ribosomal RNA [K01981]
* 141306982: 5S ribosomal RNA [K01981]
* 141306983: 5S ribosomal RNA [K01981]
* 141306984: 5S ribosomal RNA [K01981]
* 141306985: 5S ribosomal RNA [K01981]
* 141306986: 5S ribosomal RNA [K01981]
* 141306987: 5S ribosomal RNA [K01981]
* 141306988: 5S ribosomal RNA [K01981]
* 141306989: 5S ribosomal RNA [K01981]
* 141306990: 5S ribosomal RNA [K01981]
* 141306991: 5S ribosomal RNA [K01981]
* 141306992: 5S ribosomal RNA [K01981]
* 141306993: 5S ribosomal RNA [K01981]
* 141306994: 5S ribosomal RNA [K01981]
* 141306995: 5S ribosomal RNA [K01981]
* 141306996: 5S ribosomal RNA [K01981]
* 141306997: 5S ribosomal RNA [K01981]
* 141306998: 5S ribosomal RNA [K01981]
* 141306999: 5S ribosomal RNA [K01981]
* 141307000: 5S ribosomal RNA [K01981]
* 141307001: 5S ribosomal RNA [K01981]
* 141307002: 5S ribosomal RNA [K01981]
* 141307003: 5S ribosomal RNA [K01981]
* 141307004: 5S ribosomal RNA [K01981]
* 141307005: 5S ribosomal RNA [K01981]
* 141307006: 5S ribosomal RNA [K01981]
* 141307007: 5S ribosomal RNA [K01981]
* 141307008: 5S ribosomal RNA [K01981]
* 141307009: 5S ribosomal RNA [K01981]
* 141307010: 5S ribosomal RNA [K01981]
* 141307011: 5S ribosomal RNA [K01981]
* 141307012: 5S ribosomal RNA [K01981]
* 141307013: 5S ribosomal RNA [K01981]
* 141307014: 5S ribosomal RNA [K01981]
* 141307015: 5S ribosomal RNA [K01981]
* 141307016: 5S ribosomal RNA [K01981]
* 141307017: 5S ribosomal RNA [K01981]
* 141307018: 5S ribosomal RNA [K01981]
* 141307019: 5S ribosomal RNA [K01981]
* 141307020: 5S ribosomal RNA [K01981]
* 141307021: 5S ribosomal RNA [K01981]
* 141307022: 5S ribosomal RNA [K01981]
* 141307023: 5S ribosomal RNA [K01981]
* 141307024: 5S ribosomal RNA [K01981]
* 141307025: 5S ribosomal RNA [K01981]
* 141307026: 5S ribosomal RNA [K01981]
* 141307027: 5S ribosomal RNA [K01981]
* 141307028: 5S ribosomal RNA [K01981]
* 141307029: 5S ribosomal RNA [K01981]
* 141307030: 5S ribosomal RNA [K01981]
* 141307031: 5S ribosomal RNA [K01981]
* 141307032: 5S ribosomal RNA [K01981]
* 141307033: 5S ribosomal RNA [K01981]
* 141307034: 5S ribosomal RNA [K01981]
* 141307035: 5S ribosomal RNA [K01981]
* 141307036: 5S ribosomal RNA [K01981]
* 141307037: 5S ribosomal RNA [K01981]
* 141307038: 5S ribosomal RNA [K01981]
* 141307039: 5S ribosomal RNA [K01981]
* 141307040: 5S ribosomal RNA [K01981]
* 141307041: 5S ribosomal RNA [K01981]
* 141307042: 5S ribosomal RNA [K01981]
* 141307043: 5S ribosomal RNA [K01981]
* 141307044: 5S ribosomal RNA [K01981]
* 141307045: 5S ribosomal RNA [K01981]
* 141307046: 5S ribosomal RNA [K01981]
* 141307047: 5S ribosomal RNA [K01981]
* 141307048: 5S ribosomal RNA [K01981]
* 141307049: 5S ribosomal RNA [K01981]
* 141307050: 5S ribosomal RNA [K01981]
* 141307051: 5S ribosomal RNA [K01981]
* 141307052: 5S ribosomal RNA [K01981]
* 141307053: 5S ribosomal RNA [K01981]
* 141307054: 5S ribosomal RNA [K01981]
* 141307055: 5S ribosomal RNA [K01981]
* 141307056: 5S ribosomal RNA [K01981]
* 141307057: 5S ribosomal RNA [K01981]
* 141307058: 5S ribosomal RNA [K01981]
* 141307059: 5S ribosomal RNA [K01981]
* 141307060: 5S ribosomal RNA [K01981]
* 141307061: 5S ribosomal RNA [K01981]
* 141307062: 5S ribosomal RNA [K01981]
* 141307063: 5S ribosomal RNA [K01981]
* 141307064: 5S ribosomal RNA [K01981]
* 141307065: 5S ribosomal RNA [K01981]
* 141307066: 5S ribosomal RNA [K01981]
* 141307067: 5S ribosomal RNA [K01981]
* 141307068: 5S ribosomal RNA [K01981]
* 141307069: 5S ribosomal RNA [K01981]
* 141307070: 5S ribosomal RNA [K01981]
* 141307071: 5S ribosomal RNA [K01981]
* 141307072: 5S ribosomal RNA [K01981]
* 141307073: 5S ribosomal RNA [K01981]
* 141307074: 5S ribosomal RNA [K01981]
* 141307075: 5S ribosomal RNA [K01981]
* 141307076: 5S ribosomal RNA [K01981]
* 141307077: 5S ribosomal RNA [K01981]
* 141307078: 5S ribosomal RNA [K01981]
* 141307079: 5S ribosomal RNA [K01981]
* 141307080: 5S ribosomal RNA [K01981]
* 141307081: 5S ribosomal RNA [K01981]
* 141307082: 5S ribosomal RNA [K01981]
* 141307083: 5S ribosomal RNA [K01981]
* 141307084: 5S ribosomal RNA [K01981]
* 141307085: 5S ribosomal RNA [K01981]
* 141307086: 5S ribosomal RNA [K01981]
* 141307087: 5S ribosomal RNA [K01981]
* 141307088: 5S ribosomal RNA [K01981]
* 141307089: 5S ribosomal RNA [K01981]
* 141307090: 5S ribosomal RNA [K01981]
* 141307091: 5S ribosomal RNA [K01981]
* 141307092: 5S ribosomal RNA [K01981]
* 141307093: 5S ribosomal RNA [K01981]
* 141307094: 5S ribosomal RNA [K01981]
* 141307095: 5S ribosomal RNA [K01981]
* 141307096: 5S ribosomal RNA [K01981]
* 141307097: 5S ribosomal RNA [K01981]
* 141307098: 5S ribosomal RNA [K01981]
* 141307099: 5S ribosomal RNA [K01981]
* 141307100: 5S ribosomal RNA [K01981]
* 141307101: 5S ribosomal RNA [K01981]
* 141307102: 5S ribosomal RNA [K01981]
* 141307103: 5S ribosomal RNA [K01981]
* 141307104: 5S ribosomal RNA [K01981]
* 141307105: 5S ribosomal RNA [K01981]
* 141307106: 5S ribosomal RNA [K01981]
* 141307107: 5S ribosomal RNA [K01981]
* 141307108: 5S ribosomal RNA [K01981]
* 141307109: 5S ribosomal RNA [K01981]
* 141307110: 5S ribosomal RNA [K01981]
* 141307111: 5S ribosomal RNA [K01981]
* 141307112: 5S ribosomal RNA [K01981]
* 141307113: 5S ribosomal RNA [K01981]
* 141307114: 5S ribosomal RNA [K01981]
* 141307115: 5S ribosomal RNA [K01981]
* 141307116: 5S ribosomal RNA [K01981]
* 141307117: 5S ribosomal RNA [K01981]
* 141307118: 5S ribosomal RNA [K01981]
* 141307119: 5S ribosomal RNA [K01981]
* 141307120: 5S ribosomal RNA [K01981]
* 141307121: 5S ribosomal RNA [K01981]
* 141307122: 5S ribosomal RNA [K01981]
* 141307123: 5S ribosomal RNA [K01981]
* 141307124: 5S ribosomal RNA [K01981]
* 141307125: 5S ribosomal RNA [K01981]
* 141307126: 5S ribosomal RNA [K01981]
* 141307127: 5S ribosomal RNA [K01981]
* 141307128: 5S ribosomal RNA [K01981]
* 141307130: 5S ribosomal RNA [K01981]
* 141307131: 5S ribosomal RNA [K01981]
* 141307132: 5S ribosomal RNA [K01981]
* 141307133: 5S ribosomal RNA [K01981]
* 141307134: 5S ribosomal RNA [K01981]
* 141307135: 5S ribosomal RNA [K01981]
* 141307136: 5S ribosomal RNA [K01981]
* 141307137: 5S ribosomal RNA [K01981]
* 141307138: 5S ribosomal RNA [K01981]
* 141307139: 5S ribosomal RNA [K01981]
* 141307140: 5S ribosomal RNA [K01981]
* 141307141: 5S ribosomal RNA [K01981]
* 141307142: 5S ribosomal RNA [K01981]
* 141307143: 5S ribosomal RNA [K01981]
* 141307144: 5S ribosomal RNA [K01981]
* 141307145: 5S ribosomal RNA [K01981]
* 141307146: 5S ribosomal RNA [K01981]
* 141307147: 5S ribosomal RNA [K01981]
* 141307148: 5S ribosomal RNA [K01981]
* 141307149: 5S ribosomal RNA [K01981]
* 141307150: 5S ribosomal RNA [K01981]
* 141307151: 5S ribosomal RNA [K01981]
* 141307152: 5S ribosomal RNA [K01981]
* 141307153: 5S ribosomal RNA [K01981]
* 141307154: 5S ribosomal RNA [K01981]
* 141307155: 5S ribosomal RNA [K01981]
* 141307156: 5S ribosomal RNA [K01981]
* 141307157: 5S ribosomal RNA [K01981]
* 141307158: 5S ribosomal RNA [K01981]
* 141307159: 5S ribosomal RNA [K01981]
* 141307160: 5S ribosomal RNA [K01981]
* 141307161: 5S ribosomal RNA [K01981]
* 141307162: 5S ribosomal RNA [K01981]
* 141307163: 5S ribosomal RNA [K01981]
* 141307164: 5S ribosomal RNA [K01981]
* 141307165: 5S ribosomal RNA [K01981]
* 141307166: 5S ribosomal RNA [K01981]
* 141307167: 5S ribosomal RNA [K01981]
* 141307168: 5S ribosomal RNA [K01981]
* 141307169: 5S ribosomal RNA [K01981]
* 141307170: 5S ribosomal RNA [K01981]
* 141307171: 5S ribosomal RNA [K01981]
* 141307172: 5S ribosomal RNA [K01981]
* 141307173: 5S ribosomal RNA [K01981]
* 141307174: 5S ribosomal RNA [K01981]
* 141307175: 5S ribosomal RNA [K01981]
* 141307176: 5S ribosomal RNA [K01981]
* 141307177: 5S ribosomal RNA [K01981]
* 141307178: 5S ribosomal RNA [K01981]
* 141307179: 5S ribosomal RNA [K01981]
* 141307180: 5S ribosomal RNA [K01981]
* 141307181: 5S ribosomal RNA [K01981]
* 141307182: 5S ribosomal RNA [K01981]
* 141307183: 5S ribosomal RNA [K01981]
* 141307184: 5S ribosomal RNA [K01981]
* 141307185: 5S ribosomal RNA [K01981]
* 141307186: 5S ribosomal RNA [K01981]
* 141307187: 5S ribosomal RNA [K01981]
* 141307188: 5S ribosomal RNA [K01981]
* 141307189: 5S ribosomal RNA [K01981]
* 141307190: 5S ribosomal RNA [K01981]
* 141307191: 5S ribosomal RNA [K01981]
* 141307192: 5S ribosomal RNA [K01981]
* 141307193: 5S ribosomal RNA [K01981]
* 141307194: 5S ribosomal RNA [K01981]
* 141307195: 5S ribosomal RNA [K01981]
* 141307196: 5S ribosomal RNA [K01981]
* 141307197: 5S ribosomal RNA [K01981]
* 141307198: 5S ribosomal RNA [K01981]
* 141307199: 5S ribosomal RNA [K01981]
* 141307200: 5S ribosomal RNA [K01981]
* 141307201: 5S ribosomal RNA [K01981]
* 141307202: 5S ribosomal RNA [K01981]
* 141307204: 5S ribosomal RNA [K01981]
* 141307205: 5S ribosomal RNA [K01981]
* 141307206: 5S ribosomal RNA [K01981]
* 141307207: 5S ribosomal RNA [K01981]
* 141307208: 5S ribosomal RNA [K01981]
* 141307209: 5S ribosomal RNA [K01981]
* 141307210: 5S ribosomal RNA [K01981]
* 141307211: 5S ribosomal RNA [K01981]
* 141307212: 5S ribosomal RNA [K01981]
* 141307213: 5S ribosomal RNA [K01981]
* 141307214: 5S ribosomal RNA [K01981]
* 141307215: 5S ribosomal RNA [K01981]
* 141307216: 5S ribosomal RNA [K01981]
* 141307217: 5S ribosomal RNA [K01981]
* 141307218: 5S ribosomal RNA [K01981]
* 141307219: 5S ribosomal RNA [K01981]
* 141307220: 5S ribosomal RNA [K01981]
* 141307221: 5S ribosomal RNA [K01981]
* 141307222: 5S ribosomal RNA [K01981]
* 141307223: 5S ribosomal RNA [K01981]
* 141307224: 5S ribosomal RNA [K01981]
* 141307225: 5S ribosomal RNA [K01981]
* 141307226: 5S ribosomal RNA [K01981]
* 141307227: 5S ribosomal RNA [K01981]
* 141307228: 5S ribosomal RNA [K01981]
* 141307229: 5S ribosomal RNA [K01981]
* 141307230: 5S ribosomal RNA [K01981]
* 141307231: 5S ribosomal RNA [K01981]
* 141307232: 5S ribosomal RNA [K01981]
* 141307233: 5S ribosomal RNA [K01981]
* 141307234: 5S ribosomal RNA [K01981]
* 141307235: 5S ribosomal RNA [K01981]
* 141307236: 5S ribosomal RNA [K01981]
* 141307237: 5S ribosomal RNA [K01981]
* 141307238: 5S ribosomal RNA [K01981]
* 141307239: 5S ribosomal RNA [K01981]
* 141307240: 5S ribosomal RNA [K01981]
* 141307241: 5S ribosomal RNA [K01981]
* 141307242: 5S ribosomal RNA [K01981]
* 141307243: 5S ribosomal RNA [K01981]
* 141307244: 5S ribosomal RNA [K01981]
* 141307245: 5S ribosomal RNA [K01981]
* 141307246: 5S ribosomal RNA [K01981]
* 141307247: 5S ribosomal RNA [K01981]
* 141307248: 5S ribosomal RNA [K01981]
* 141307249: 5S ribosomal RNA [K01981]
* 141307250: 5S ribosomal RNA [K01981]
* 141307251: 5S ribosomal RNA [K01981]
* 141307252: 5S ribosomal RNA [K01981]
* 141307253: 5S ribosomal RNA [K01981]
* 141307254: 5S ribosomal RNA [K01981]
* 141307255: 5S ribosomal RNA [K01981]
* 141307256: 5S ribosomal RNA [K01981]
* 141307257: 5S ribosomal RNA [K01981]
* 141307258: 5S ribosomal RNA [K01981]
* 141307259: 5S ribosomal RNA [K01981]
* 141307260: 5S ribosomal RNA [K01981]
* 141307261: 5S ribosomal RNA [K01981]
* 141307262: 5S ribosomal RNA [K01981]
* 141307263: 5S ribosomal RNA [K01981]
* 141307264: 5S ribosomal RNA [K01981]
* 141307265: 5S ribosomal RNA [K01981]
* 141307266: 5S ribosomal RNA [K01981]
* 141307267: 5S ribosomal RNA [K01981]
* 141307268: 5S ribosomal RNA [K01981]
* 141307269: 5S ribosomal RNA [K01981]
* 141307270: 5S ribosomal RNA [K01981]
* 141307271: 5S ribosomal RNA [K01981]
* 141307272: 5S ribosomal RNA [K01981]
* 141307273: 5S ribosomal RNA [K01981]
* 141307274: 5S ribosomal RNA [K01981]
* 141307275: 5S ribosomal RNA [K01981]
* 141307276: 5S ribosomal RNA [K01981]
* 141307277: 5S ribosomal RNA [K01981]
* 141307278: 5S ribosomal RNA [K01981]
* 141307279: 5S ribosomal RNA [K01981]
* 141307280: 5S ribosomal RNA [K01981]
* 141307281: 5S ribosomal RNA [K01981]
* 141307282: 5S ribosomal RNA [K01981]
* 141307283: 5S ribosomal RNA [K01981]
* 141307284: 5S ribosomal RNA [K01981]
* 141307285: 5S ribosomal RNA [K01981]
* 141307286: 5S ribosomal RNA [K01981]
* 141307287: 5S ribosomal RNA [K01981]
* 141307288: 5S ribosomal RNA [K01981]
* 141307289: 5S ribosomal RNA [K01981]
* 141307290: 5S ribosomal RNA [K01981]
* 141307291: 5S ribosomal RNA [K01981]
* 141307292: 5S ribosomal RNA [K01981]
* 141307293: 5S ribosomal RNA [K01981]
* 141307294: 5S ribosomal RNA [K01981]
* 141307296: 5S ribosomal RNA [K01981]
* 141307297: 5S ribosomal RNA [K01981]
* 141307298: 5S ribosomal RNA [K01981]
* 141307299: 5S ribosomal RNA [K01981]
* 141307300: 5S ribosomal RNA [K01981]
* 141307301: 5S ribosomal RNA [K01981]
* 141307302: 5S ribosomal RNA [K01981]
* 141307303: 5S ribosomal RNA [K01981]
* 141307304: 5S ribosomal RNA [K01981]
* 141307305: 5S ribosomal RNA [K01981]
* 141307306: 5S ribosomal RNA [K01981]
* 141307307: 5S ribosomal RNA [K01981]
* 141307308: 5S ribosomal RNA [K01981]
* 141307309: 5S ribosomal RNA [K01981]
* 141307310: 5S ribosomal RNA [K01981]
* 141307311: 5S ribosomal RNA [K01981]
* 141307312: 5S ribosomal RNA [K01981]
* 141307313: 5S ribosomal RNA [K01981]
* 141307314: 5S ribosomal RNA [K01981]
* 141307315: 5S ribosomal RNA [K01981]
* 141307316: 5S ribosomal RNA [K01981]
* 141307317: 5S ribosomal RNA [K01981]
* 141307318: 5S ribosomal RNA [K01981]
* 141307319: 5S ribosomal RNA [K01981]
* 141307320: 5S ribosomal RNA [K01981]
* 141307321: 5S ribosomal RNA [K01981]
* 141307322: 5S ribosomal RNA [K01981]
* 141307323: 5S ribosomal RNA [K01981]
* 141307324: 5S ribosomal RNA [K01981]
* 141307325: 5S ribosomal RNA [K01981]
* 141307326: 5S ribosomal RNA [K01981]
* 141307327: 5S ribosomal RNA [K01981]
* 141307328: 5S ribosomal RNA [K01981]
* 141307329: 5S ribosomal RNA [K01981]
* 141307330: 5S ribosomal RNA [K01981]
* 141307331: 5S ribosomal RNA [K01981]
* 141307332: 5S ribosomal RNA [K01981]
* 141307333: 5S ribosomal RNA [K01981]
* 141307334: 5S ribosomal RNA [K01981]
* 141307335: 5S ribosomal RNA [K01981]
* 141307336: 5S ribosomal RNA [K01981]
* 141307337: 5S ribosomal RNA [K01981]
* 141307338: 5S ribosomal RNA [K01981]
* 141307339: 5S ribosomal RNA [K01981]
* 141307340: 5S ribosomal RNA [K01981]
* 141307341: 5S ribosomal RNA [K01981]
* 141307342: 5S ribosomal RNA [K01981]
* 141307343: 5S ribosomal RNA [K01981]
* 141307344: 5S ribosomal RNA [K01981]
* 141307345: 5S ribosomal RNA [K01981]
* 141307346: 5S ribosomal RNA [K01981]
* 141307347: 5S ribosomal RNA [K01981]
* 141307348: 5S ribosomal RNA [K01981]
* 141307349: 5S ribosomal RNA [K01981]
* 141307350: 5S ribosomal RNA [K01981]
* 141307351: 5S ribosomal RNA [K01981]
* 141307352: 5S ribosomal RNA [K01981]
* 141307353: 5S ribosomal RNA [K01981]
* 141307354: 5S ribosomal RNA [K01981]
* 141307355: 5S ribosomal RNA [K01981]
* 141307356: 5S ribosomal RNA [K01981]
* 141307357: 5S ribosomal RNA [K01981]
* 141307358: 5S ribosomal RNA [K01981]
* 141307359: 5S ribosomal RNA [K01981]
* 141307360: 5S ribosomal RNA [K01981]
* 141307361: 5S ribosomal RNA [K01981]
* 141307362: 5S ribosomal RNA [K01981]
* 141307363: 5S ribosomal RNA [K01981]
* 141307364: 5S ribosomal RNA [K01981]
* 141307365: 5S ribosomal RNA [K01981]
* 141307366: 5S ribosomal RNA [K01981]
* 141307367: 5S ribosomal RNA [K01981]
* 141307368: 5S ribosomal RNA [K01981]
* 141307369: 5S ribosomal RNA [K01981]
* 141307370: 5S ribosomal RNA [K01981]
* 141307371: 5S ribosomal RNA [K01981]
* 141307372: 5S ribosomal RNA [K01981]
* 141307373: 5S ribosomal RNA [K01981]
* 141307374: 5S ribosomal RNA [K01981]
* 141307375: 5S ribosomal RNA [K01981]
* 141307376: 5S ribosomal RNA [K01981]
* 141307377: 5S ribosomal RNA [K01981]
* 141307378: 5S ribosomal RNA [K01981]
* 141307379: 5S ribosomal RNA [K01981]
* 141307380: 5S ribosomal RNA [K01981]
* 141307381: 5S ribosomal RNA [K01981]
* 141307382: 5S ribosomal RNA [K01981]
* 141307383: 5S ribosomal RNA [K01981]
* 141307384: 5S ribosomal RNA [K01981]
* 141307385: 5S ribosomal RNA [K01981]
* 141307386: 5S ribosomal RNA [K01981]
* 141307387: 5S ribosomal RNA [K01981]
* 141307388: 5S ribosomal RNA [K01981]
* 141307389: 5S ribosomal RNA [K01981]
* 141307390: 5S ribosomal RNA [K01981]
* 141307391: 5S ribosomal RNA [K01981]
* 141307392: 5S ribosomal RNA [K01981]
* 141307393: 5S ribosomal RNA [K01981]
* 141307394: 5S ribosomal RNA [K01981]
* 141307395: 5S ribosomal RNA [K01981]
* 141307396: 5S ribosomal RNA [K01981]
* 141307397: 5S ribosomal RNA [K01981]
* 141307398: 5S ribosomal RNA [K01981]
* 141307399: 5S ribosomal RNA [K01981]
* 141307400: 5S ribosomal RNA [K01981]
* 141307401: 5S ribosomal RNA [K01981]
* 141307402: 5S ribosomal RNA [K01981]
* 141307403: 5S ribosomal RNA [K01981]
* 141307404: 5S ribosomal RNA [K01981]
* 141307405: 5S ribosomal RNA [K01981]
* 141307406: 5S ribosomal RNA [K01981]
* 141307407: 5S ribosomal RNA [K01981]
* 141307408: 5S ribosomal RNA [K01981]
* 141307409: 5S ribosomal RNA [K01981]
* 141307410: 5S ribosomal RNA [K01981]
* 141307411: 5S ribosomal RNA [K01981]
* 141307412: 5S ribosomal RNA [K01981]
* 141307413: 5S ribosomal RNA [K01981]
* 141307414: 5S ribosomal RNA [K01981]
* 141307415: 5S ribosomal RNA [K01981]
* 141307416: 5S ribosomal RNA [K01981]
* 141307417: 5S ribosomal RNA [K01981]
* 141307418: 5S ribosomal RNA [K01981]
* 141307419: 5S ribosomal RNA [K01981]
* 141307420: 5S ribosomal RNA [K01981]
* 141307421: 5S ribosomal RNA [K01981]
* 141307422: 5S ribosomal RNA [K01981]
* 141307423: 5S ribosomal RNA [K01981]
* 141307424: 5S ribosomal RNA [K01981]
* 141307425: 5S ribosomal RNA [K01981]
* 141307426: 5S ribosomal RNA [K01981]
* 141307427: 5S ribosomal RNA [K01981]
* 141307428: 5S ribosomal RNA [K01981]
* 141307429: 5S ribosomal RNA [K01981]
* 141307430: 5S ribosomal RNA [K01981]
* 141307431: 5S ribosomal RNA [K01981]
* 141307432: 5S ribosomal RNA [K01981]
* 141307433: 5S ribosomal RNA [K01981]
* 141307434: 5S ribosomal RNA [K01981]
* 141307435: 5S ribosomal RNA [K01981]
* 141307436: 5S ribosomal RNA [K01981]
* 141307439: 5S ribosomal RNA [K01981]
* 141307441: 5S ribosomal RNA [K01981]
* 141307442: 5S ribosomal RNA [K01981]
* 141307443: 5S ribosomal RNA [K01981]
* 141307444: 5S ribosomal RNA [K01981]
* 141307445: 5S ribosomal RNA [K01981]
* 141307446: 5S ribosomal RNA [K01981]
* 141307447: 5S ribosomal RNA [K01981]
* 141307448: 5S ribosomal RNA [K01981]
* 141307449: 5S ribosomal RNA [K01981]
* 141307450: 5S ribosomal RNA [K01981]
* 141307451: 5S ribosomal RNA [K01981]
* 141307452: 5S ribosomal RNA [K01981]
* 141307453: 5S ribosomal RNA [K01981]
* 141307454: 5S ribosomal RNA [K01981]
* 141307455: 5S ribosomal RNA [K01981]
* 141307456: 5S ribosomal RNA [K01981]
* 141307457: 5S ribosomal RNA [K01981]
* 141307458: 5S ribosomal RNA [K01981]
* 141307459: 5S ribosomal RNA [K01981]
* 141307460: 5S ribosomal RNA [K01981]
* 141307462: 5S ribosomal RNA [K01981]
* 141307463: 5S ribosomal RNA [K01981]
* 141307465: 5S ribosomal RNA [K01981]
* 141307466: 5S ribosomal RNA [K01981]
* 141307467: 5S ribosomal RNA [K01981]
* 141307468: 5S ribosomal RNA [K01981]
* 141307469: 5S ribosomal RNA [K01981]
* 141307470: 5S ribosomal RNA [K01981]
* 141307471: 5S ribosomal RNA [K01981]
* 141307472: 5S ribosomal RNA [K01981]
* 141307473: 5S ribosomal RNA [K01981]
* 141307474: 5S ribosomal RNA [K01981]
* 141307475: 5S ribosomal RNA [K01981]
* 141307476: 5S ribosomal RNA [K01981]
* 141307477: 5S ribosomal RNA [K01981]
* 141307478: 5S ribosomal RNA [K01981]
* 141307479: 5S ribosomal RNA [K01981]
* 141307480: 5S ribosomal RNA [K01981]
* 141307481: 5S ribosomal RNA [K01981]
* 141307482: 5S ribosomal RNA [K01981]
* 141307483: 5S ribosomal RNA [K01981]
* 141307484: 5S ribosomal RNA [K01981]
* 141307485: 5S ribosomal RNA [K01981]
* 141307486: 5S ribosomal RNA [K01981]
* 141307487: 5S ribosomal RNA [K01981]
* 141307488: 5S ribosomal RNA [K01981]
* 141307489: 5S ribosomal RNA [K01981]
* 141307490: 5S ribosomal RNA [K01981]
* 141307491: 5S ribosomal RNA [K01981]
* 141307492: 5S ribosomal RNA [K01981]
* 141307493: 5S ribosomal RNA [K01981]
* 141307494: 5S ribosomal RNA [K01981]
* 141307495: 5S ribosomal RNA [K01981]
* 141307496: 5S ribosomal RNA [K01981]
* 141307497: 5S ribosomal RNA [K01981]
* 141307498: 5S ribosomal RNA [K01981]
* 141307499: 5S ribosomal RNA [K01981]
* 141307500: 5S ribosomal RNA [K01981]
* 141307501: 5S ribosomal RNA [K01981]
* 141307502: 5S ribosomal RNA [K01981]
* 141307503: 5S ribosomal RNA [K01981]
* 141307504: 5S ribosomal RNA [K01981]
* 141307505: 5S ribosomal RNA [K01981]
* 141307506: 5S ribosomal RNA [K01981]
* 141307507: 5S ribosomal RNA [K01981]
* 141307508: 5S ribosomal RNA [K01981]
* 141307509: 5S ribosomal RNA [K01981]
* 141307511: 5S ribosomal RNA [K01981]
* 141307512: 5S ribosomal RNA [K01981]
* 141307513: 5S ribosomal RNA [K01981]
* 141307514: 5S ribosomal RNA [K01981]
* 141307515: 5S ribosomal RNA [K01981]
* 141307516: 5S ribosomal RNA [K01981]
* 141307517: 5S ribosomal RNA [K01981]
* 141307518: 5S ribosomal RNA [K01981]
* 141307519: 5S ribosomal RNA [K01981]
* 141307520: 5S ribosomal RNA [K01981]
* 141307521: 5S ribosomal RNA [K01981]
* 141307522: 5S ribosomal RNA [K01981]
* 141307523: 5S ribosomal RNA [K01981]
* 141307524: 5S ribosomal RNA [K01981]
* 141307525: 5S ribosomal RNA [K01981]
* 141307526: 5S ribosomal RNA [K01981]
* 141307527: 5S ribosomal RNA [K01981]
* 141307528: 5S ribosomal RNA [K01981]
* 141307529: 5S ribosomal RNA [K01981]
* 141307530: 5S ribosomal RNA [K01981]
* 141307531: 5S ribosomal RNA [K01981]
* 141307532: 5S ribosomal RNA [K01981]
* 141307533: 5S ribosomal RNA [K01981]
* 141307534: 5S ribosomal RNA [K01981]
* 141307535: 5S ribosomal RNA [K01981]
* 141307536: 5S ribosomal RNA [K01981]
* 141307537: 5S ribosomal RNA [K01981]
* 141307538: 5S ribosomal RNA [K01981]
* 141307539: 5S ribosomal RNA [K01981]
* 141307540: 5S ribosomal RNA [K01981]
* 141307541: 5S ribosomal RNA [K01981]
* 141307542: 5S ribosomal RNA [K01981]
* 141307543: 5S ribosomal RNA [K01981]
* 141307544: 5S ribosomal RNA [K01981]
* 141307545: 5S ribosomal RNA [K01981]

The pathway described above: Ribosome biogenesis in eukaryotes - Garra rufa (doctor fish)
KEGG pathway grf03008
